One subsystem of EMBL GEMs Pontibacter akesuensis AKS 1T, a genome-scale metabolic model of Pontibacter akesuensis AKS 1T: 21 reactions and 18 genes.
The model file names no subsystems; reactions are grouped by the subsystem or pathway that their identifiers have in BiGG, VMH, KEGG or MetaCyc, so a group may be only a fragment of its pathway.

1. Homoserine O trans acetylase, EC 2.3.1.31
   Acetyl-CoA + L-Homoserine <-> CoA + O Acetyl L homoserine  (cytosol)
   Genes: WP_068838907.1 or WP_068838908.1

2. O acetylhomoserine  thiol  lyase, EC 2.5.1.49
   Hydrogen sulfide + O Acetyl L homoserine -> Acetate + H+ + L-Homocysteine  (cytosol)
   Genes: WP_068838303.1 or WP_068838907.1

3. Adenosylhomocysteinase, EC 3.3.1.1
   S-Adenosyl-L-homocysteine + H2O <-> Adenosine + L-Homocysteine  (cytosol)
   Genes: WP_068838106.1

4. Cystathionine beta synthase, EC 4.2.1.22
   L-Homocysteine + L-Serine -> L-Cystathionine + H2O  (cytosol)
   Genes: WP_068837106.1

5. Cystathionine g lyase, EC 4.4.1.1
   L-Cystathionine + H2O -> 2-Oxobutanoate + L-Cysteine + Ammonium  (cytosol)
   Genes: WP_068838303.1

6. Metb1, EC 2.5.1.48
   L-Cysteine + O Acetyl L homoserine -> Acetate + L-Cystathionine + H+  (cytosol)
   Genes: WP_068837014.1 or WP_068838303.1

7. Cystathionine b-lyase, EC 4.4.1.8
   L-Cystathionine + H2O -> L-Homocysteine + Ammonium + Pyruvate  (cytosol)
   Genes: WP_068836441.1

8. Methionine synthase, EC 2.1.1.13
   5-Methyltetrahydrofolate + L-Homocysteine -> H+ + L-Methionine + 5,6,7,8-Tetrahydrofolate  (cytosol)
   Genes: WP_068837653.1

9. Methionine adenosyltransferase, EC 2.5.1.6
   ATP + H2O + L-Methionine -> S-Adenosyl-L-methionine + Phosphate + Diphosphate  (cytosol)
   Genes: WP_068838075.1

10. Cytosine 5 methyltransferase, EC 2.1.1.37
   S-Adenosyl-L-methionine + Cytosine <-> S-Adenosyl-L-homocysteine + H+ + 5-Methylcytosine  (cytosol)

11. Methionine g lyase, EC 4.4.1.11
   H2O + L-Methionine -> 2-Oxobutanoate + Ammonium + Methanethiol  (cytosol)
   Genes: WP_068838944.1

12. Methionine oxidation (spontaneous)
   Hydrogen peroxide + L-Methionine -> H2O + L-Methionine Sulfoxide  (cytosol)
   Genes: none (spontaneous)

13. L-methionine-S-oxide reductase, EC 1.8.4.14
   L-Methionine Sulfoxide + Reduced thioredoxin -> H2O + L-Methionine + Oxidized thioredoxin  (cytosol)
   Genes: WP_068836471.1 or WP_068839978.1 or (WP_068836471.1 and WP_068837688.1) or (WP_068836471.1 and WP_068838311.1) or (WP_068837733.1 and WP_068838311.1) or (WP_068837733.1 and WP_068839986.1)

14. Methionine oxidation 2 (spontaneous)
   Hydrogen peroxide + L-Methionine -> H2O + L-methionine-R-sulfoxide  (cytosol)
   Genes: none (spontaneous)

15. L-methionine-R-sulfoxide reductase, EC 1.8.4.14
   L-methionine-R-sulfoxide + Reduced thioredoxin -> H2O + L-Methionine + Oxidized thioredoxin  (cytosol)
   Genes: WP_068836471.1 or WP_068837730.1 or (WP_068837688.1 and WP_068838456.1) or (WP_068838311.1 and WP_068838456.1) or (WP_068838456.1 and WP_068839986.1)

16. METS, EC 2.1.1.13
   5-Methyltetrahydrofolate + L-Homocysteine -> L-Methionine + 5,6,7,8-Tetrahydrofolate  (cytosol)
   Genes: WP_068837653.1

17. O-succinylhomoserine lyase (L-cysteine), EC 2.5.1.48
   L-Cysteine + O-Succinyl-L-homoserine -> L-Cystathionine + H+ + Succinate  (cytosol)
   Genes: WP_068837014.1 or WP_068838303.1 or (WP_068838303.1 and WP_068838944.1)

18. Homoserine O-succinyltransferase, EC 2.3.1.46
   L-Homoserine + Succinyl-CoA -> CoA + O-Succinyl-L-homoserine  (cytosol)

19. O succinylhomoserine lyase  H2S, EC 2.5.1.-, 2.5.1.48
   Hydrogen sulfide + O-Succinyl-L-homoserine -> L-Homocysteine + Succinate  (cytosol)
   Genes: WP_068836441.1

20. O-succinylhomoserine lyase (H2S), EC 2.5.1.48
   Hydrogen sulfide + O-Succinyl-L-homoserine -> H+ + L-Homocysteine + Succinate  (cytosol)
   Genes: WP_068837014.1 or WP_068838303.1 or WP_068838907.1

21. O succinylhomoserine lyase  elimination   reversible, EC 4.2.99.9
   H2O + O-Succinyl-L-homoserine -> 2-Oxobutanoate + H+ + Ammonium + Succinate  (cytosol)
   Genes: WP_068836441.1 or WP_068837014.1 or WP_068838303.1 or (WP_068838303.1 and WP_068838944.1)

Genes: WP_068838106.1, WP_068838303.1, WP_068838907.1, WP_068836441.1, WP_068837106.1, WP_068838908.1, WP_068838075.1, WP_068837014.1, WP_068838944.1, WP_068837653.1, WP_068836471.1, WP_068839978.1, WP_068837688.1, WP_068838311.1, WP_068837733.1, WP_068839986.1, WP_068837730.1, WP_068838456.1

Subsystem: Methionine Metabolism